Nuclear Envelope Breakdown

Organism: Danio rerio
Source: Reactome R-DRE-2980766; GO: mitotic nuclear membrane disassembly (GO:0007077)

Inferred computationally, by protein orthology, from the curated human pathway; names of forms and residue numbers follow that pathway's proteins.

Parent pathway: Mitotic Prophase
Child pathways:
- Nuclear Pore Complex (NPC) Disassembly
- Depolymerization of the Nuclear Lamina

PMID: 19234477

Participating genes (sub-pathways included) (33): X1WH54, aaas, ccnb1, ccnb2, cdk1, cnep1r1, ctdnep1a, lmna, lmnb1, ndc1, nup107, nup133, nup153, nup155, nup160, nup188, nup210, nup35, nup37, nup42, nup43, nup50, nup62l, nup85, nup88, nup93, nup98, prkcaa, prkcbb, rae1, sec13, seh1l, tprb